A KEGG organism pathway
Organism: Methylovorus sp. MP688 (Prokaryotes > Bacteria > Betaproteobacteria > Methylovorus)
Projected from a reference pathway through KEGG orthologs, so not all of it need apply to this organism.

## Reaction sequence 1
1) D-Glucose 1-phosphate => dTDP-glucose. dTTP + D-Glucose 1-phosphate <=> Diphosphate + dTDP-glucose (R02328, EC 2.7.7.24). Catalysed by glucose-1-phosphate thymidylyltransferase: rfbA (MPQ_1521).
2) dTDP-glucose => dTDP-4-oxo-6-deoxy-D-glucose. dTDP-glucose <=> dTDP-4-oxo-6-deoxy-D-glucose + H2O (R06513, EC 4.2.1.46). Catalysed by dTDP-glucose 4,6-dehydratase: rfbB (MPQ_1522).
3) dTDP-4-oxo-6-deoxy-D-glucose <=> dTDP-4-dehydro-beta-L-rhamnose (R06514, EC 5.1.3.13). Catalysed by dTDP-4-dehydrorhamnose 3,5-epimerase: rfbC (MPQ_1520).
4) dTDP-4-dehydro-beta-L-rhamnose => dTDP-L-rhamnose. dTDP-L-rhamnose + NADP+ <=> dTDP-4-dehydro-beta-L-rhamnose + NADPH + H+ (R02777, EC 1.1.1.133). Catalysed by dTDP-4-dehydrorhamnose reductase: rfbD (MPQ_1519).

## Further reactions
D-Glucose 1-phosphate <=> D-Glucose 6-phosphate (R08639, EC 5.4.2.2). Catalysed by phosphoglucomutase: pgm (MPQ_0865); phosphomannomutase / phosphoglucomutase: MPQ_0867.
1D-myo-Inositol 3-phosphate => myo-Inositol. 1D-myo-Inositol 3-phosphate + H2O <=> myo-Inositol + Orthophosphate (R01187, EC 3.1.3.25). Catalysed by myo-inositol-1(or 4)-monophosphatase: suhB (MPQ_1846).
D-Glucose => D-Glucose 6-phosphate. ATP + D-Glucose <=> ADP + D-Glucose 6-phosphate (R00299, EC 2.7.1.2). Catalysed by glucokinase: nagC (MPQ_1349).

## Compounds on the reference map, across all species
D-Glucose; D-Glucose 6-phosphate; D-Glucose 1-phosphate; myo-Inositol; Streptomycin; dTDP-4-dehydro-beta-L-rhamnose; 2,4,6/3,5-Pentahydroxycyclohexanone; dTDP-glucose; Streptidine 6-phosphate; Streptomycin 6-phosphate; 1-Amino-1-deoxy-scyllo-inositol; Dihydrostreptomycin 6-phosphate; 1-Amino-1-deoxy-scyllo-inositol 4-phosphate; 1-Guanidino-1-deoxy-scyllo-inositol 4-phosphate; 1D-1-Guanidino-3-amino-1,3-dideoxy-scyllo-inositol; dTDP-L-rhamnose; dTDP-L-dihydrostreptose; 1D-myo-Inositol 3-phosphate; 1-Guanidino-1-deoxy-scyllo-inositol; 1D-1-Guanidino-1-deoxy-3-dehydro-scyllo-inositol; O-(1->4)-alpha-L-Dihydrostreptosyl-streptidine 6-phosphate; NDP-N-methyl-L-glucosamine; N1-Amidinostreptamine 6-phosphate; dTDP-4-oxo-6-deoxy-D-glucose

This pathway is Streptomycin biosynthesis - Methylovorus sp. MP688.
KEGG pathway mep00521
Class: Metabolism > Biosynthesis of other secondary metabolites

Streptomycin is an aminocyclitol-aminoglycoside antibiotic produced by Streptomyces griseus. Streptomycin consists of aminocyclitol (streptidine), 6-deoxyhexose (streptose), and N-methyl-L-glucosamine moieties, which are formed by independent biosynthetic pathways. All of the moieties are derived from D-glucose. The streptidine moiety is synthesized via myo-inositol, which is then oxidized at C-1 and transaminated to give scyllo-inosamine. After phosphorylation, the compound is transamidinated by arginine. The same procedure is repeated at the C-3 position. The streptose moiety is made from D-glucose via a dTDP-glucose pathway. The exact biosynthetic route for the N-methyl-L-glucosamine moiety is unknown, though the biosynthetic gene cluster have been proposed.

## Modules complete in this genome
dTDP-L-Rha biosynthesis, Glc-1P => dTDP-L-Rha (M00793)

## Related pathways
Polyketide sugar unit biosynthesis
